MapMan bin: RNA processing > RNA modification > pseudouridylation > dual-specificity tRNA/rRNA pseudouridine synthase (RluA)
Species: Vaccinium macrocarpon
Database: MapMan bin assignment (PLAZA 5.0)
Identifier: 16.5.3.4
Parent bin: RNA processing > RNA modification > pseudouridylation

Genes assigned to this bin (7):
vmacro19739, vmacro19145, vmacro07081, vmacro19451, vmacro19792, vmacro06459, vmacro21850
